Nicotinate and nicotinamide metabolism in unclassified Lachnospiraceae (metagenomic species pangenome msp_0930)
Subsystem of Gut microbiome atlas model msp_0930, a genome-scale metabolic model of unclassified Lachnospiraceae (metagenomic species pangenome msp_0930). It holds 16 reactions.
The model file names no subsystems; reactions are grouped by the subsystem or pathway that their identifiers have in BiGG, VMH, KEGG or MetaCyc, so a group may be only a fragment of its pathway.

1. NAD+ phosphohydrolase, EC 3.6.1.22, 3.6.1.9
   H2O + NAD => AMP + Nicotinamide ribonucleotide  (cytosol)

2. ATP:nicotinamide-nucleotide adenylyltransferase, EC 2.7.7.1, 2.7.7.18
   ATP + Nicotinamide ribonucleotide <=> NAD + PPi  (cytosol)

3. Nicotinamide-D-ribonucleotide amidohydrolase, EC 3.5.1.42
   H2O + Nicotinamide ribonucleotide => NH3 + Nicotinate ribonucleotide  (cytosol)

4. Nicotinate D-ribonucleotide:pyrophosphate phosphoribosyltransferase, EC 2.4.2.11
   PPi + Nicotinate ribonucleotide <=> H+ + PRPP + Niacin  (cytosol)

5. Nicotinate D-ribonucleoside:orthophosphate ribosyltransferase, EC 2.4.2.1
   Phosphate + Nicotinate D-ribonucleoside <=> Niacin + Ribose 1-phosphate  (cytosol)

6. N-Ribosylnicotinamide:orthophosphate ribosyltransferase, EC 2.4.2.1
   Phosphate + N-Ribosylnicotinamide <=> Nicotinamide + Ribose 1-phosphate  (cytosol)

7. Nicotinamide amidohydrolase, EC 3.5.1.19
   H2O + Nicotinamide => NH3 + Niacin  (cytosol)

8. ATP:nicotinamide-nucleotide adenylyltransferase, EC 2.7.7.1, 2.7.7.18
   ATP + Nicotinate ribonucleotide <=> PPi + Deamido-NAD  (cytosol)

9. Deamino-NAD+:ammonia ligase (AMP-forming), EC 6.3.1.5
   ATP + NH3 + Deamido-NAD => NAD + PPi + AMP  (cytosol)

10. Deamido-NAD+:L-glutamine amido-ligase (AMP-forming), EC 6.3.5.1
   H2O + ATP + L-Glutamine + Deamido-NAD => NAD + PPi + AMP + L-Glutamate  (cytosol)

11. Deamino-NAD+ nucleotidohydrolase, EC 3.6.1.9, 3.6.1.22
   H2O + Deamido-NAD => AMP + Nicotinate ribonucleotide  (cytosol)

12. Nicotinate D-ribonucleotide phosphohydrolase, EC 3.1.3.5
   H2O + Nicotinate ribonucleotide => Phosphate + H+ + Nicotinate D-ribonucleoside  (cytosol)

13. Nicotinamide ribonucleotide phosphohydrolase, EC 3.1.3.5
   H2O + Nicotinamide ribonucleotide => Phosphate + H+ + N-Ribosylnicotinamide  (cytosol)

14. ATP:NAD+ 2'-phosphotransferase, EC 2.7.1.23
   ATP + NAD => NADP + ADP  (cytosol)

15. NADPH:NAD+ oxidoreductase (B-specific), EC 1.6.1.1, 1.6.1.2
   NAD + NADPH <=> NADH + NADP  (cytosol)

16. L-aspartate oxidase, EC 1.4.3.16
   O2 + L-Aspartate => H2O2 + H+ + Iminoaspartate  (cytosol)